# Biosynthesis of unsaturated fatty acids - Pseudoalteromonas spongiae
KEGG pathway pspo01040
Organism: Pseudoalteromonas spongiae (Prokaryotes > Bacteria > other Gammaproteobacteria > Pseudoalteromonas)
Genes are placed on KEGG's reference pathway by orthology. The organism may not use every step.
Class: Metabolism > Lipid metabolism

## Reactions
Palmitoyl-CoA => Hexadecanoic acid. Palmitoyl-CoA + H2O <=> CoA + Hexadecanoic acid (R01274, EC 3.1.2.2, 3.1.2.20, 3.1.2.-). Catalysed by acyl-CoA thioesterase I: tesA (PSPO_a1900), PSPO_b0784; acyl-CoA thioesterase II: tesB (PSPO_a3075).
Stearoyl-CoA => Oleoyl-CoA. Stearoyl-CoA + 2 Ferrocytochrome b5 + Oxygen + 2 H+ <=> Oleoyl-CoA + 2 Ferricytochrome b5 + 2 H2O (R02222, EC 1.14.19.1). Catalysed by stearoyl-CoA desaturase (Delta-9 desaturase): desC (PSPO_a0236).
Links Stearoyl-CoA and Oleoyl-CoA. Stearoyl-CoA + NADPH + H+ + Oxygen <=> Oleoyl-CoA + NADP+ + 2 H2O (R12048, EC 1.14.19.-). Catalysed by NADPH-dependent stearoyl-CoA 9-desaturase: PSPO_b1663; stearoyl-CoA 9-desaturase NADPH oxidoreductase: PSPO_b1664.
Palmitoyl-CoA => Palmitoleoyl-CoA. Palmitoyl-CoA + 2 Ferrocytochrome b5 + Oxygen + 2 H+ <=> Palmitoleoyl-CoA + 2 Ferricytochrome b5 + 2 H2O (R12173, EC 1.14.19.1). Catalysed by stearoyl-CoA desaturase (Delta-9 desaturase): desC.
